UDP-alpha-D-glucuronate biosynthesis in Ruoffia halotolerans

Class: Nucleotide-sugar biosynthesis. Proteins placed by automatic annotation (unreviewed entries).

Sub-pathway: UDP-alpha-D-glucuronate from UDP-alpha-D-glucose
Step 1 of 1: UDP-glucose 6-dehydrogenase (EC 1.1.1.22). Genes: HW423_05550 (A0A839A4T6), HW423_10300 (A0A839A8P1)
  UDP-alpha-D-glucose + 2 NAD(+) + H2O = UDP-alpha-D-glucuronate + 2 NADH + 3 H(+) [RHEA:23596]
